Organism: Rattus norvegicus

Receptors in cell-cell communication lists:
- Ldlr (Low-density lipoprotein receptor): listed by ConnectomeDB2025; inferred from the human pair; PMID 27400128
- Lrp1 (Prolow-density lipoprotein receptor-related protein 1): listed by ConnectomeDB2025; inferred from the human pair; PMID 27400128

Ligand: Apoc3
Protein name: Apolipoprotein C-III